Organism: Lophotis ruficrista. Proteins placed by automatic annotation (unreviewed entries).

Member: gluconokinase (EC 2.7.1.12). Genes: Idnk (LOPRUF_R07352, A0A7K8KES8)
  D-gluconate + ATP = 6-phospho-D-gluconate + ADP + H(+) [RHEA:19433]

Pathway: D-gluconate degradation (carbohydrate acid metabolism) in Lophotis ruficrista.
